# Protein biosynthesis > ribosome biogenesis > small ribosomal subunit (SSU) > SSU processome > pre-40S ribosomal subunit nuclear assembly > assembly factor (NOC4)

Organism: Sequoiadendron giganteum
Source: MapMan bin assignment (PLAZA 5.0)

Genes assigned to this bin (3):
- SEGI_12604
- SEGI_03267
- SEGI_26341

Identifier: 17.1.3.2.1.13
Parent bin: Protein biosynthesis > ribosome biogenesis > small ribosomal subunit (SSU) > SSU processome > pre-40S ribosomal subunit nuclear assembly
